MapMan bin: RNA processing > messenger ribonucleoparticle (mRNP) export > TREX-2 mRNP trafficking complex > component DSS1/Sem1
Species: Zostera marina
Database: MapMan bin assignment (PLAZA 5.0)
Identifier: 16.10.2.4
Parent bin: RNA processing > messenger ribonucleoparticle (mRNP) export > TREX-2 mRNP trafficking complex

Genes assigned to this bin (2):
- Zosma03g04620
- Zosma05g29720
